Methane metabolism - Pseudomonas denitrificans (nom. rej.)
KEGG pathway pden00680
Organism: Pseudomonas denitrificans (nom. rej.) (Prokaryotes > Bacteria > other Gammaproteobacteria > Halopseudomonas)
Projected from a reference pathway through KEGG orthologs, so not all of it need apply to this organism.
Class: Metabolism > Energy metabolism

Serine biosynthesis, glycerate-3P => serine (module M00020, complete in this genome)
Step 1: 3-Phospho-D-glycerate => 3-Phosphonooxypyruvate. 3-Phospho-D-glycerate + NAD+ <=> 3-Phosphonooxypyruvate + NADH + H+ (R01513, EC 1.1.1.95). Catalysed by D-3-phosphoglycerate dehydrogenase / 2-oxoglutarate reductase: F1C79_06155, serA (F1C79_22780).
Step 2: 3-Phosphonooxypyruvate => O-Phospho-L-serine. O-Phospho-L-serine + 2-Oxoglutarate <=> 3-Phosphonooxypyruvate + L-Glutamate (R04173, EC 2.6.1.52). Catalysed by phosphoserine aminotransferase: serC (F1C79_02145).
Step 3: O-Phospho-L-serine => L-Serine. O-Phospho-L-serine + H2O <=> L-Serine + Orthophosphate (R00582, EC 3.1.3.3). Catalysed by phosphoserine phosphatase: serB (F1C79_21040); phosphoserine / homoserine phosphotransferase: thrH (F1C79_03890).

Formaldehyde assimilation, serine pathway (module M00346, partly present)
Step 1: Glycine => L-Serine. 5,10-Methylenetetrahydrofolate + Glycine + H2O <=> Tetrahydrofolate + L-Serine (R00945, EC 2.1.2.1). Catalysed by glycine hydroxymethyltransferase: F1C79_23770, F1C79_29675.
Step 2: L-Serine => Hydroxypyruvate. Reaction R00588. No gene is listed for this step.
Step 3: Hydroxypyruvate => D-Glycerate. D-Glycerate + NAD+ <=> Hydroxypyruvate + NADH + H+ (R01388, EC 1.1.1.29). Catalysed by glycerate dehydrogenase: F1C79_18500.
Step 4: D-Glycerate => 2-Phospho-D-glycerate. D-Glycerate + ATP <=> 2-Phospho-D-glycerate + ADP (R08572, EC 2.7.1.165). Catalysed by glycerate 2-kinase: F1C79_02950.
Step 5: 2-Phospho-D-glycerate <=> Phosphoenolpyruvate. 2-Phospho-D-glycerate <=> Phosphoenolpyruvate + H2O (R00658, EC 4.2.1.11). Catalysed by enolase 1/2/3: F1C79_01535.
Step 6: Phosphoenolpyruvate => Oxaloacetate. Orthophosphate + Oxaloacetate <=> H2O + Phosphoenolpyruvate + CO2 (R00345, EC 4.1.1.31). Catalysed by phosphoenolpyruvate carboxylase: F1C79_01190.
Step 7: Oxaloacetate => (S)-Malate. Reaction R00342. No gene is listed for this step.
Step 8: (S)-Malate => L-Malyl-CoA. Reaction R01256. No gene is listed for this step.
Step 9: L-Malyl-CoA => Glyoxylate. Reaction R00473. No gene is listed for this step.
Step 10: Glyoxylate => Glycine. Reaction R00588. No gene is listed for this step.

Formaldehyde assimilation, xylulose monophosphate pathway (module M00344, partly present)
Step 1: Formaldehyde => Glycerone. Reaction R01440. No gene is listed for this step.
Step 2: Glycerone => Glycerone phosphate. Reaction R01011. No gene is listed for this step.
Step 3: Glycerone phosphate <=> D-Fructose 1,6-bisphosphate. D-Fructose 1,6-bisphosphate <=> Glycerone phosphate + D-Glyceraldehyde 3-phosphate (R01068, EC 4.1.2.13). Catalysed by fructose-bisphosphate aldolase, class II: fba (F1C79_21600).
Step 4: D-Fructose 1,6-bisphosphate => D-Fructose 6-phosphate. D-Fructose 1,6-bisphosphate + H2O <=> D-Fructose 6-phosphate + Orthophosphate (R00762, EC 3.1.3.11). Catalysed by fructose-1,6-bisphosphatase I: F1C79_21895.

Further reactions
Acetate <=> Acetyl phosphate. ATP + Acetate <=> ADP + Acetyl phosphate (R00315, EC 2.7.2.1). Catalysed by acetate kinase: F1C79_18400.
Acetyl phosphate <=> Acetyl-CoA. Acetyl-CoA + Orthophosphate <=> CoA + Acetyl phosphate (R00230, EC 2.3.1.8). Catalysed by phosphate acetyltransferase: F1C79_18405.
Acetate <=> Acetyl-CoA. ATP + Acetate + CoA <=> AMP + Diphosphate + Acetyl-CoA (R00235, EC 6.2.1.1). Catalysed by acetyl-CoA synthetase: acs (F1C79_02250), F1C79_04905.
L-Serine => 5,10-Methylenetetrahydromethanopterin. L-Serine + 5,6,7,8-Tetrahydromethanopterin <=> 5,10-Methylenetetrahydromethanopterin + Glycine + H2O (R09099, EC 2.1.2.1). Catalysed by glycine hydroxymethyltransferase: F1C79_23770, F1C79_29675.
2-Phospho-D-glycerate <=> 3-Phospho-D-glycerate (R01518, EC 5.4.2.12). Catalysed by 2,3-bisphosphoglycerate-independent phosphoglycerate mutase: F1C79_21980.
Formate => CO2. Formate + NAD+ <=> H+ + CO2 + NADH (R00519, EC 1.17.1.9). Catalysed by formate dehydrogenase major subunit: F1C79_11480; formate dehydrogenase iron-sulfur subunit: F1C79_11475, fdxH (F1C79_20330); formate dehydrogenase subunit delta: F1C79_11485; formate dehydrogenase subunit gamma: F1C79_11470, F1C79_20325.
Pyruvate => Phosphoenolpyruvate. ATP + Pyruvate + H2O <=> AMP + Phosphoenolpyruvate + Orthophosphate (R00199, EC 2.7.9.2). Catalysed by pyruvate, water dikinase: ppsA (F1C79_03965).
Methylamine => Formaldehyde. Methylamine + H2O + 2 Amicyanin <=> Formaldehyde + Ammonia + 2 Reduced amicyanin + 2 H+ (R00606, EC 1.4.9.1). Catalysed by quinohemoprotein amine dehydrogenase: peaA (F1C79_04845); methylamine dehydrogenase light chain: F1C79_07630; methylamine dehydrogenase heavy chain: F1C79_07645.
Formaldehyde => Formate. Formaldehyde + NAD+ + H2O <=> Formate + NADH + H+ (R00604, EC 1.2.1.46). Catalysed by glutathione-independent formaldehyde dehydrogenase: fdhA (F1C79_23800).
S-(Hydroxymethyl)glutathione => S-Formylglutathione. S-(Hydroxymethyl)glutathione + NAD+ <=> S-Formylglutathione + NADH + H+ (R06983, EC 1.1.1.284). Catalysed by S-(hydroxymethyl)glutathione dehydrogenase / alcohol dehydrogenase: F1C79_01565, F1C79_09210.
S-Formylglutathione => Formate. S-Formylglutathione + H2O <=> Formate + Glutathione (R00527, EC 3.1.2.12). Catalysed by S-formylglutathione hydrolase: fghA (F1C79_01570).

Modules complete in this genome
Serine biosynthesis, glycerate-3P => serine (M00020)
